Trehalose biosynthesis in Methylomonas methanica MC09

Class: Glycan biosynthesis. Proteins placed by automatic annotation (unreviewed entries).

Other members. Genes: Metme_3733 (F9ZWS9)
